Lipid metabolism > fatty acid biosynthesis > endoplasmic reticulum-localized fatty acid elongase (FAE) system > fatty acid elongation complex > condensing enzyme activities
Triticum aestivum, MapMan bin assignment (PLAZA 5.0)

Identifier: 5.1.6.1.4
Parent bin: Lipid metabolism > fatty acid biosynthesis > endoplasmic reticulum-localized fatty acid elongase (FAE) system > fatty acid elongation complex
Child terms with annotated genes: Lipid metabolism > fatty acid biosynthesis > endoplasmic reticulum-localized fatty acid elongase (FAE) system > fatty acid elongation complex > condensing enzyme activities > 3-ketoacyl-CoA synthase (KCS) (137); Lipid metabolism > fatty acid biosynthesis > endoplasmic reticulum-localized fatty acid elongase (FAE) system > fatty acid elongation complex > condensing enzyme activities > condensing enzyme (ELO) (6)

Lipid metabolism > fatty acid biosynthesis > endoplasmic reticulum-localized fatty acid elongase (FAE) system > fatty acid elongation complex > condensing enzyme activities > 3-ketoacyl-CoA synthase (KCS) (137):
- LOC123039525 (3-ketoacyl-CoA synthase 6-like)
- LOC123042381 (3-ketoacyl-CoA synthase 6)
- LOC123045237 (3-ketoacyl-CoA synthase 12)
- LOC123046355 (probable 3-ketoacyl-CoA synthase 20)
- LOC123050332 (3-ketoacyl-CoA synthase 6-like)
- LOC123050334 (3-ketoacyl-CoA synthase 6-like)
- LOC123059128 (3-ketoacyl-CoA synthase 5)
- LOC123061981 (3-ketoacyl-CoA synthase 6-like)
- LOC123066328 (3-ketoacyl-CoA synthase 5-like)
- LOC123068800 (3-ketoacyl-CoA synthase 4)
- LOC123069222 (3-ketoacyl-CoA synthase 11)
- LOC123070683 (3-ketoacyl-CoA synthase 5)
- LOC123075373 (3-ketoacyl-CoA synthase 5-like)
- LOC123076631 (3-ketoacyl-CoA synthase 5-like)
- LOC123077258 (3-ketoacyl-CoA synthase 12-like)
- LOC123077607 (3-ketoacyl-CoA synthase 5-like)
- LOC123079091 (3-ketoacyl-CoA synthase 6-like)
- LOC123083432 (3-ketoacyl-CoA synthase 5-like)
- LOC123084705 (3-ketoacyl-CoA synthase 10)
- LOC123084837 (probable 3-ketoacyl-CoA synthase 20)
- LOC123084879 (3-ketoacyl-CoA synthase 6)
- LOC123085149 (3-ketoacyl-CoA synthase 6)
- LOC123085176 (3-ketoacyl-CoA synthase 1)
- LOC123085574 (3-ketoacyl-CoA synthase 5)
- LOC123085848 (3-ketoacyl-CoA synthase 5-like)
- LOC123086141 (3-ketoacyl-CoA synthase 20)
- LOC123087387 (3-ketoacyl-CoA synthase 5-like)
- LOC123090530 (3-ketoacyl-CoA synthase 5-like)
- LOC123092777 (3-ketoacyl-CoA synthase 1)
- LOC123093211 (3-ketoacyl-CoA synthase 6)
- LOC123093245 (probable 3-ketoacyl-CoA synthase 20)
- LOC123093399 (3-ketoacyl-CoA synthase 10)
- LOC123096944 (3-ketoacyl-CoA synthase 20)
- LOC123097465 (probable 3-ketoacyl-CoA synthase 20)
- LOC123098077 (3-ketoacyl-CoA synthase 1)
- LOC123098215 (3-ketoacyl-CoA synthase 6)
- LOC123098476 (3-ketoacyl-CoA synthase 6)
- LOC123098513 (probable 3-ketoacyl-CoA synthase 20)
- LOC123098672 (3-ketoacyl-CoA synthase 10)
- LOC123099312 (3-ketoacyl-CoA synthase 6)
- LOC123099314 (3-ketoacyl-CoA synthase 6-like)
- LOC123103560 (3-ketoacyl-CoA synthase 17)
- LOC123104459 (3-ketoacyl-CoA synthase 4)
- LOC123105435 (3-ketoacyl-CoA synthase 12)
- LOC123106652 (3-ketoacyl-CoA synthase 6)
- LOC123107462 (3-ketoacyl-CoA synthase 4)
- LOC123111767 (3-ketoacyl-CoA synthase 17)
- LOC123112754 (3-ketoacyl-CoA synthase 4-like)
- LOC123112756 (3-ketoacyl-CoA synthase 4)
- LOC123121063 (3-ketoacyl-CoA synthase 12)
- LOC123121334 (3-ketoacyl-CoA synthase 17)
- LOC123122232 (3-ketoacyl-CoA synthase 4)
- LOC123122234 (3-ketoacyl-CoA synthase 4-like)
- LOC123123742 (3-ketoacyl-CoA synthase 4-like)
- LOC123124100 (3-ketoacyl-CoA synthase 6-like)
- LOC123127265 (3-ketoacyl-CoA synthase 11)
- LOC123128295 (3-ketoacyl-CoA synthase 5)
- LOC123128937 (3-ketoacyl-CoA synthase 12)
- LOC123129184 (probable 3-ketoacyl-CoA synthase 20)
- LOC123129986 (3-ketoacyl-CoA synthase 5)
- LOC123129989 (3-ketoacyl-CoA synthase 6-like)
- LOC123130001 (3-ketoacyl-CoA synthase 12-like)
- LOC123131105 (3-ketoacyl-CoA synthase 5-like)
- LOC123131917 (3-ketoacyl-CoA synthase 20)
- LOC123134718 (3-ketoacyl-CoA synthase 5-like)
- LOC123135914 (3-ketoacyl-CoA synthase 20)
- LOC123136897 (3-ketoacyl-CoA synthase 11)
- LOC123138148 (3-ketoacyl-CoA synthase 5-like)
- LOC123138663 (3-ketoacyl-CoA synthase 6-like)
- LOC123139638 (3-ketoacyl-CoA synthase 12)
- LOC123140104 (probable 3-ketoacyl-CoA synthase 20)
- LOC123141931 (3-ketoacyl-CoA synthase 5)
- LOC123143431 (3-ketoacyl-CoA synthase 20)
- LOC123144345 (3-ketoacyl-CoA synthase 11)
- LOC123145404 (3-ketoacyl-CoA synthase 5)
- LOC123145550 (3-ketoacyl-CoA synthase 6)
- LOC123146095 (3-ketoacyl-CoA synthase 12-like)
- LOC123146880 (3-ketoacyl-CoA synthase 4)
- LOC123146994 (3-ketoacyl-CoA synthase 5-like)
- LOC123147433 (3-ketoacyl-CoA synthase 4)
- LOC123147598 (3-ketoacyl-CoA synthase 5)
- LOC123148135 (3-ketoacyl-CoA synthase 11)
- LOC123150063 (3-ketoacyl-CoA synthase 6-like)
- LOC123150434 (3-ketoacyl-CoA synthase 5-like)
- LOC123150690 (3-ketoacyl-CoA synthase 6-like)
- LOC123150819 (3-ketoacyl-CoA synthase 6)
- LOC123152534 (3-ketoacyl-CoA synthase 5)
- LOC123152742 (3-ketoacyl-CoA synthase 5-like)
- LOC123153034 (3-ketoacyl-CoA synthase 5-like)
- LOC123154417 (3-ketoacyl-CoA synthase 12)
- LOC123157783 (3-ketoacyl-CoA synthase 11)
- LOC123159335 (3-ketoacyl-CoA synthase 5)
- LOC123161291 (3-ketoacyl-CoA synthase 6)
- LOC123161816 (3-ketoacyl-CoA synthase 12-like)
- LOC123162572 (3-ketoacyl-CoA synthase 5)
- LOC123162598 (3-ketoacyl-CoA synthase 4)
- LOC123162695 (3-ketoacyl-CoA synthase 5-like)
- LOC123162913 (3-ketoacyl-CoA synthase 6-like)
- LOC123163563 (3-ketoacyl-CoA synthase 5-like)
- LOC123163769 (3-ketoacyl-CoA synthase 5-like)
- LOC123164205 (3-ketoacyl-CoA synthase 5)
- LOC123164286 (3-ketoacyl-CoA synthase 6)
- LOC123164764 (3-ketoacyl-CoA synthase 6-like)
- LOC123165285 (3-ketoacyl-CoA synthase 5-like)
- LOC123165353 (3-ketoacyl-CoA synthase 4-like)
- LOC123165419 (3-ketoacyl-CoA synthase 11)
- LOC123167050 (3-ketoacyl-CoA synthase 6-like)
- LOC123167711 (3-ketoacyl-CoA synthase 5-like)
- LOC123167808 (3-ketoacyl-CoA synthase 6)
- LOC123167910 (3-ketoacyl-CoA synthase 5)
- LOC123169500 (3-ketoacyl-CoA synthase 5-like)
- LOC123169747 (3-ketoacyl-CoA synthase 12)
- LOC123170272 (3-ketoacyl-CoA synthase 5)
- LOC123170808 (3-ketoacyl-CoA synthase 5-like)
- LOC123171011 (3-ketoacyl-CoA synthase 6-like)
- LOC123171579 (3-ketoacyl-CoA synthase 12-like)
- LOC123174842 (probable 3-ketoacyl-CoA synthase 20)
- LOC123175596 (3-ketoacyl-CoA synthase 5-like)
- LOC123176322 (3-ketoacyl-CoA synthase 12-like)
- LOC123176447 (3-ketoacyl-CoA synthase 6-like)
- LOC123180032 (3-ketoacyl-CoA synthase 12)
- LOC123181016 (3-ketoacyl-CoA synthase 12-like)
- LOC123181262 (3-ketoacyl-CoA synthase 5-like)
- LOC123183181 (3-ketoacyl-CoA synthase 4)
- LOC123183220 (3-ketoacyl-CoA synthase 11)
- LOC123183346 (3-ketoacyl-CoA synthase 6)
- LOC123184201 (3-ketoacyl-CoA synthase 6-like)
- LOC123186328 (3-ketoacyl-CoA synthase 6-like)
- TraesCS2D03G1133600
- TraesCS5B03G0022900
- TraesCS5D03G0216100
- TraesCS6B03G0076600
- TraesCS6B03G1053700
- TraesCS7B03G0014800
- TraesCS7B03G1210700
- TraesCS7D03G0234500
- TraesCS7D03G0466200

Lipid metabolism > fatty acid biosynthesis > endoplasmic reticulum-localized fatty acid elongase (FAE) system > fatty acid elongation complex > condensing enzyme activities > condensing enzyme (ELO) (6):
- LOC123082386 (elongation of fatty acids protein 3-like)
- LOC123090796 (elongation of fatty acids protein 3-like)
- LOC123095804 (elongation of fatty acids protein 3-like)
- LOC123106317 (elongation of fatty acids protein 3-like)
- LOC123115417 (elongation of fatty acids protein 3-like)
- LOC123124090 (elongation of fatty acids protein 3-like)
